Organism: Natrialba magadii ATCC 43099, genome GCF_000025625.1 (Euryarchaeota); 21 of 26 orthologous groups of one pathway present.

- AlaS, Alanyl-tRNA synthetase (COG0013; EC 6.1.1.7): NMAG_RS05535 (WP_004217035.1, 446 aa), NMAG_RS09120 (WP_004267544.1, 926 aa)
- AsnS, Aspartyl/asparaginyl-tRNA synthetase (COG0017; EC 6.1.1.22): NMAG_RS05125 (WP_004216925.1, 434 aa)
- ArgS, Arginyl-tRNA synthetase (COG0018; EC 6.1.1.19): NMAG_RS06815 (WP_004268145.1, 600 aa)
- CysS, Cysteinyl-tRNA synthetase (COG0215; EC 6.1.1.16): NMAG_RS17410 (WP_004215798.1, 498 aa)
- GatA, Asp-tRNAAsn/Glu-tRNAGln amidotransferase A subunit or related amidase (COG0154; EC 6.3.5.7): NMAG_RS03145 (WP_004216413.1, 509 aa), NMAG_RS03150 (WP_004216414.1, 503 aa), NMAG_RS13685 (WP_004214851.1, 503 aa), NMAG_RS17175 (WP_004267710.1, 432 aa), NMAG_RS18640 (WP_012996917.1, 480 aa)
- GatB, Asp-tRNAAsn/Glu-tRNAGln amidotransferase B subunit (COG0064): NMAG_RS12405 (WP_004215222.1, 498 aa)
- GatC, Asp-tRNAAsn/Glu-tRNAGln amidotransferase C subunit (COG0721): NMAG_RS17170 (WP_004267711.1, 92 aa)
- GRS1, Glycyl-tRNA synthetase (COG0423; EC 6.1.1.14): NMAG_RS09515 (WP_004267464.1, 630 aa)
- HisS, Histidyl-tRNA synthetase (COG0124; EC 6.1.1.21): NMAG_RS07305 (WP_004217355.1, 432 aa)
- IleS, Isoleucyl-tRNA synthetase (COG0060; EC 6.1.1.5): NMAG_RS08385 (WP_004215632.1, 1070 aa)
- LeuS, Leucyl-tRNA synthetase (COG0495; EC 6.1.1.4): NMAG_RS08200 (WP_049939267.1, 889 aa), NMAG_RS15935 (WP_004215935.1, 971 aa)
- LysS, Lysyl-tRNA synthetase (class I) (COG1384; EC 6.1.1.6): NMAG_RS07240 (WP_004217332.1, 568 aa)
- MetG, Methionyl-tRNA synthetase (COG0143; EC 6.1.1.10): NMAG_RS12515 (WP_004215193.1, 717 aa)
- PheS, Phenylalanyl-tRNA synthetase alpha subunit (COG0016; EC 6.1.1.20): NMAG_RS08155 (WP_004215690.1, 502 aa)
- PheT, Phenylalanyl-tRNA synthetase beta subunit (COG0072; EC 6.1.1.20): NMAG_RS08160 (WP_004215688.1, 572 aa)
- ProS, Prolyl-tRNA synthetase (COG0442; EC 6.1.1.15): NMAG_RS12150 (WP_004215288.1, 493 aa)
- SerS, Seryl-tRNA synthetase (COG0172; EC 6.1.1.11): NMAG_RS10425 (WP_004267281.1, 459 aa)
- TrpS, Tryptophanyl-tRNA synthetase (COG0180; EC 6.1.1.2): NMAG_RS08145 (WP_004215694.1, 570 aa), NMAG_RS09980 (WP_004267369.1, 407 aa)
- TyrS, Tyrosyl-tRNA synthetase (COG0162; EC 6.1.1.1): NMAG_RS05165 (WP_004216934.1, 326 aa)
- ThrS, Threonyl-tRNA synthetase (COG0441; EC 6.1.1.3): NMAG_RS04560 (WP_004216756.1, 650 aa)
- ValS, Valyl-tRNA synthetase (COG0525; EC 6.1.1.9): NMAG_RS05945 (WP_012996487.1, 896 aa)
Not found in this genome: AspS (COG0173), GlyS (COG0751), GlyQ (COG0752), LysU (COG1190), SepRS (COG2024)

Pathway or system: Aminoacyl-tRNA synthetases.
